L-methionine biosynthesis via salvage pathway in Elsinoe batatas

Class: Amino-acid biosynthesis. Proteins placed by automatic annotation (unreviewed entries).

Sub-pathway: S-methyl-5-thio-alpha-D-ribose 1-phosphate from S-methyl-5'-thioadenosine (phosphorylase route)
Step 1 of 1: S-methyl-5'-thioadenosine phosphorylase (EC 2.4.2.28). Genes: KVT40_007249 (A0A8K0PFP2)
  S-methyl-5'-thioadenosine + phosphate = 5-(methylsulfanyl)-alpha-D-ribose 1-phosphate + adenine [RHEA:11852]

Sub-pathway: L-methionine from S-methyl-5-thio-alpha-D-ribose 1-phosphate
Step 1 of 6: S-methyl-5-thioribose-1-phosphate isomerase (EC 5.3.1.23). Genes: MRI1 (KVT40_008102, A0A8K0KSK2)
  5-(methylsulfanyl)-alpha-D-ribose 1-phosphate = 5-(methylsulfanyl)-D-ribulose 1-phosphate [RHEA:19989]
Step 2 of 6: methylthioribulose 1-phosphate dehydratase (EC 4.2.1.109). Genes: MDE1 (KVT40_004874, A0A8K0PF23)
  5-(methylsulfanyl)-D-ribulose 1-phosphate = 5-methylsulfanyl-2,3-dioxopentyl phosphate + H2O [RHEA:15549]
Step 5 of 6: acireductone dioxygenase (Fe(2+)-requiring) (EC 1.13.11.54); acireductone dioxygenase (Ni(2+)-requiring) (EC 1.13.11.53). Genes: ADI1 (KVT40_003415, A0A8K0PET2)
  1,2-dihydroxy-5-(methylsulfanyl)pent-1-en-3-one + O2 = 4-methylsulfanyl-2-oxobutanoate + formate + 2 H(+) [RHEA:24504]
  1,2-dihydroxy-5-(methylsulfanyl)pent-1-en-3-one + O2 = 3-(methylsulfanyl)propanoate + CO + formate + 2 H(+) [RHEA:14161]
